A KEGG organism pathway
Organism: Apostichopus japonicus (Japanese sea cucumber) (Eukaryotes > Animals > other Deuterostomes > Echinoderms)
Projected from a reference pathway through KEGG orthologs, so not all of it need apply to this organism.
Only part of this genome's gene assignments is listed here.

[Reactions]
* Phenylpyruvate <=> L-Phenylalanine. L-Phenylalanine + 2-Oxoglutarate <=> Phenylpyruvate + L-Glutamate (R00694, EC 2.6.1.1, 2.6.1.5). Catalysed by tyrosine aminotransferase: 139964379; aspartate aminotransferase, cytoplasmic: 139967688; aspartate aminotransferase, mitochondrial: 139965830.
* 3-(4-Hydroxyphenyl)pyruvate <=> L-Tyrosine. L-Tyrosine + 2-Oxoglutarate <=> 3-(4-Hydroxyphenyl)pyruvate + L-Glutamate (R00734, EC 2.6.1.1, 2.6.1.5). Catalysed by tyrosine aminotransferase: 139964379; aspartate aminotransferase, cytoplasmic: 139967688; aspartate aminotransferase, mitochondrial: 139965830.
* L-Phenylalanine => L-Tyrosine. Tetrahydrobiopterin + L-Phenylalanine + Oxygen <=> Dihydrobiopterin + L-Tyrosine + H2O (R01795, EC 1.14.16.1). Catalysed by phenylalanine-4-hydroxylase: 139971118.

Name of this pathway: Phenylalanine, tyrosine and tryptophan biosynthesis - Apostichopus japonicus (Japanese sea cucumber)
KEGG pathway ajj00400
Class: Metabolism > Amino acid metabolism
